Type III secretion system in Tateyamaria omphalii DOK1-4

Genome GCF_001969365.1 (Alphaproteobacteria); 3 of 37 orthologous groups present.

- MltE, Lytic murein transglycosylase or regulatory protein (may contain LysM/invasin domain), includes type III secretion system proteins IagB/IpgF/YsaH (COG0741): BWR18_RS04850 (WP_083957639.1, 300 aa), BWR18_RS06130 (WP_076627160.1, 195 aa), BWR18_RS10625 (WP_076628103.1, 269 aa), BWR18_RS14575 (WP_076629190.1, 158 aa), BWR18_RS14705 (WP_076629214.1, 653 aa)
- SctN, Flagellar biosynthesis/Type III secretion system ATPase FliI/YscN/InvC/EscN, SctN family (COG1157): BWR18_RS17550 (WP_083957752.1, 452 aa)
- SctQ, Flagellar biosynthesis/Type III secretion system protein FliN/YscQ/SpaO/HrcQ, SctQ family (COG1886): BWR18_RS02545 (WP_076626562.1, 406 aa), BWR18_RS17660 (WP_076630405.1, 97 aa)
Not found in this genome: FlgN (COG3418), LcrH (COG6021), LcrQ (COG6030), SctA (COG6009), SctB (COG6010), SctD (COG6011), SctE (COG5613), SctF (COG6012), SctG (COG3126), SctI (COG6013), SctJ (COG4669), SctK (COG6014), SctL (COG1317), SctO (COG6015), SctP (COG6016), SctR (COG4790), SctS (COG4794), SctT (COG4791), SctU (COG4792), SctV (COG4789), SctW (COG6017), SycN (COG6023), TyeA (COG6024), YlqH (COG2257), YopE (COG6025), YopH (COG5599), YopM (COG4886), YopP (COG6026), YopR (COG6028), YopT (COG6029), YscB (COG6020), YscE (COG6019), YscG (COG6018), YscX (COG6022)
